Pathway: Tryptophan metabolism - Bifidobacterium thermophilum
KEGG pathway btp00380
Organism: Bifidobacterium thermophilum (Prokaryotes > Bacteria > Actinomycetota > Bifidobacterium)
Projected from a reference pathway through KEGG orthologs, so not all of it need apply to this organism.
Class: Metabolism > Amino acid metabolism

Reactions
* (Indol-3-yl)acetamide => Indole-3-acetate. (Indol-3-yl)acetamide + H2O <=> Indole-3-acetate + Ammonia (R03096, EC 3.5.1.4). Catalysed by amidase: D805_0911, D805_0926.
* 2-Oxoadipate => Glutaryl-CoA. 2-Oxoadipate + CoA + NAD+ <=> Glutaryl-CoA + CO2 + NADH + H+ (R01933, EC 1.2.1.-). Catalysed by dihydrolipoyl dehydrogenase: D805_1779.
